# Coenzyme metabolism

Organism: Spirodela polyrhiza
Source: MapMan bin assignment (MapMan store resource 545)

Coenzyme metabolism > molybdenum cofactor biosynthesis (7):
spipo0g0041400 spipo0g0157700 spipo10g0020100 spipo13g0018200 spipo20g0008900 spipo25g0006600 spipo4g0042900

Coenzyme metabolism > FMN/FAD biosynthesis (12):
- spipo11g0053300
- spipo11g0060700
- spipo12g0053400
- spipo14g0025700
- spipo17g0034200
- spipo1g0031200
- spipo1g0095600
- spipo31g0003100
- spipo4g0042600
- spipo5g0032700
- spipo7g0051800
- spipo7g0054200

Coenzyme metabolism > iron-sulfur cluster assembly machinery (43):
spipo0g0003000, spipo0g0003400, spipo0g0033600, spipo0g0096600, spipo10g0032500, spipo11g0002300, spipo11g0049500, spipo12g0020400, spipo13g0002000, spipo13g0039000, spipo14g0004400, spipo14g0017700, spipo15g0026000, spipo15g0029900, spipo16g0034700, spipo18g0006100, spipo19g0014600, spipo1g0036700, spipo1g0039000, spipo1g0055000, spipo1g0089700, spipo1g0092600, spipo21g0004700, spipo23g0036500, spipo24g0007100,
spipo27g0011000, spipo28g0019600, spipo29g0011400, spipo29g0012100, spipo2g0002000, spipo2g0089000, spipo2g0108400, spipo30g0008000, spipo3g0007700, spipo4g0032000, spipo4g0101600, spipo4g0110500, spipo5g0014500, spipo5g0044300, spipo5g0067600, spipo7g0018400, spipo7g0035400, spipo7g0069300

Coenzyme metabolism > tetrapyrrole biosynthesis (24):
spipo22g0027100, spipo29g0014200, spipo0g0031700, spipo9g0038500, spipo21g0001300, spipo4g0058400, spipo4g0037900, spipo4g0076800, spipo6g0014700, spipo22g0005900, spipo21g0042500, spipo5g0008700, spipo5g0045800, spipo12g0014300, spipo5g0040400, spipo13g0023500, spipo0g0023900, spipo20g0018200, spipo2g0126400, spipo10g0019500, spipo2g0066200, spipo22g0044200, spipo15g0018700, spipo2g0046300

Coenzyme metabolism > chlorophyll metabolism (25):
- spipo17g0050100
- spipo17g0008300
- spipo1g0020000
- spipo9g0042000
- spipo16g0033900
- spipo13g0010100
- spipo26g0021100
- spipo1g0039600
- spipo15g0020100
- spipo11g0018000
- spipo2g0005400
- spipo23g0037100
- spipo5g0061200
- spipo4g0099900
- spipo27g0016300
- spipo29g0011000
- spipo22g0000400
- spipo3g0020600
- spipo4g0037500
- spipo6g0057400
- spipo3g0066700
- spipo8g0043300
- spipo16g0044200
- spipo11g0044700
- spipo2g0017400

Coenzyme metabolism > phylloquinone biosynthesis (10):
spipo0g0024500, spipo11g0063700, spipo12g0014500, spipo13g0043400, spipo15g0016300, spipo18g0023200, spipo19g0001900, spipo6g0015200, spipo8g0033400, spipo8g0057100

Coenzyme metabolism > lipoic acid biosynthesis (3):
- spipo27g0004100
- spipo2g0116200
- spipo8g0016400

Coenzyme metabolism > thiamine pyrophosphate biosynthesis (6):
- spipo3g0036400
- spipo22g0012100
- spipo16g0045300
- spipo14g0052200
- spipo23g0005000
- spipo13g0019800

Coenzyme metabolism > S-adenosyl methionine (SAM) cycle (4):
spipo13g0029700, spipo27g0012000, spipo3g0072100, spipo6g0020200

Coenzyme metabolism > coenzyme A biosynthesis (8):
spipo4g0034100, spipo15g0006100, spipo3g0082800, spipo11g0062300, spipo3g0038100, spipo25g0005600, spipo26g0007300, spipo8g0056200

Coenzyme metabolism > tetrahydrofolate metabolism (22):
spipo0g0165600, spipo0g0185800, spipo13g0029100, spipo14g0018500, spipo14g0021500, spipo14g0029800, spipo14g0037000, spipo15g0042900, spipo17g0022800, spipo19g0010200, spipo1g0066200, spipo1g0083500, spipo22g0022200, spipo26g0024200, spipo27g0015800, spipo3g0010900, spipo3g0037500, spipo4g0112800, spipo6g0074700, spipo8g0054000, spipo9g0010200, spipo9g0067100

Coenzyme metabolism > biotin biosynthesis (11):
- spipo0g0034100
- spipo0g0034400
- spipo0g0172500
- spipo10g0011000
- spipo11g0036500
- spipo15g0025600
- spipo17g0026900
- spipo17g0027700
- spipo2g0031900
- spipo9g0011800
- spipo9g0053300

Coenzyme metabolism > pyridoxalphosphate biosynthesis (3):
spipo1g0000400, spipo23g0001300, spipo8g0061300

Coenzyme metabolism > prenylquinone biosynthesis (17):
spipo0g0064800, spipo0g0164000, spipo10g0010700, spipo11g0000300, spipo12g0053800, spipo17g0038000, spipo18g0029700, spipo19g0002100, spipo1g0047800, spipo24g0023300, spipo2g0019300, spipo2g0063700, spipo3g0080400, spipo5g0006100, spipo5g0067700, spipo6g0006500, spipo6g0007300

Coenzyme metabolism > NAD/NADP biosynthesis (12):
spipo1g0116600, spipo13g0008800, spipo1g0052700, spipo4g0085100, spipo10g0039900, spipo1g0045300, spipo13g0012600, spipo12g0016700, spipo8g0039400, spipo3g0061100, spipo13g0032400, spipo14g0033800

Identifier: 7
Child terms with annotated genes: Coenzyme metabolism > molybdenum cofactor biosynthesis (7); Coenzyme metabolism > FMN/FAD biosynthesis (12); Coenzyme metabolism > iron-sulfur cluster assembly machinery (43); Coenzyme metabolism > tetrapyrrole biosynthesis (24); Coenzyme metabolism > chlorophyll metabolism (25); Coenzyme metabolism > phylloquinone biosynthesis (10); Coenzyme metabolism > lipoic acid biosynthesis (3); Coenzyme metabolism > thiamine pyrophosphate biosynthesis (6); Coenzyme metabolism > S-adenosyl methionine (SAM) cycle (4); Coenzyme metabolism > coenzyme A biosynthesis (8); Coenzyme metabolism > tetrahydrofolate metabolism (22); Coenzyme metabolism > biotin biosynthesis (11); Coenzyme metabolism > pyridoxalphosphate biosynthesis (3); Coenzyme metabolism > prenylquinone biosynthesis (17); Coenzyme metabolism > NAD/NADP biosynthesis (12)
